# protein > synthesis > ribosome biogenesis > pre-rRNA processing and modifications

Organism: Chlamydomonas reinhardtii
Source: MapMan bin assignment (MapMan 3, JGI v5.5)

protein > synthesis > ribosome biogenesis > pre-rRNA processing and modifications > snoRNPs (2):
CHLRE_08g370601v5 CHLRE_12g548000v5

protein > synthesis > ribosome biogenesis > pre-rRNA processing and modifications > misc (1):
CHLRE_07g351750v5

protein > synthesis > ribosome biogenesis > pre-rRNA processing and modifications > DExD-box helicases (3):
- CHLRE_05g238900v5 (uncharacterized protein)
- CHLRE_07g352251v5 (uncharacterized protein)
- CHLRE_04g218300v5 (uncharacterized protein)

protein > synthesis > ribosome biogenesis > pre-rRNA processing and modifications > DExD-box helicases;DNA (6):
- CHLRE_01g022350v5 (uncharacterized protein)
- CHLRE_03g156150v5 (uncharacterized protein)
- CHLRE_03g200095v5 (uncharacterized protein)
- CHLRE_07g314900v5 (uncharacterized protein)
- CHLRE_12g526850v5 (uncharacterized protein)
- CHLRE_12g539100v5 (uncharacterized protein)

protein > synthesis > ribosome biogenesis > pre-rRNA processing and modifications > methylotransferases (8):
- CHLRE_01g028450v5 (uncharacterized protein)
- CHLRE_16g680100v5 (uncharacterized protein)
- CHLRE_02g109250v5 (uncharacterized protein)
- CHLRE_02g086550v5 (uncharacterized protein)
- CHLRE_13g566300v5 (uncharacterized protein)
- CHLRE_05g238500v5 (uncharacterized protein)
- CHLRE_01g043000v5 (uncharacterized protein)
- CHLRE_07g323450v5 (uncharacterized protein)

protein > synthesis > ribosome biogenesis > pre-rRNA processing and modifications > snoRNPs;protein (3):
CHLRE_06g249250v5 CHLRE_16g690500v5 CHLRE_03g188550v5

protein > synthesis > ribosome biogenesis > pre-rRNA processing and modifications > WD-repeat proteins (2):
CHLRE_06g255950v5, CHLRE_10g466250v5

protein > synthesis > ribosome biogenesis > pre-rRNA processing and modifications > methylotransferases;DNA (1):
CHLRE_06g273413v5

"protein > synthesis > ribosome biogenesis > pre-rRNA processing and modifications > misc;RNA (2):
- CHLRE_06g264500v5 (uncharacterized protein)
- CHLRE_01g042900v5 (uncharacterized protein)

protein > synthesis > ribosome biogenesis > pre-rRNA processing and modifications > snoRNPs;RNA (3):
CHLRE_12g525200v5, CHLRE_10g441400v5, CHLRE_13g567850v5

protein > synthesis > ribosome biogenesis > pre-rRNA processing and modifications > methylotransferases;RNA (2):
CHLRE_03g145907v5, CHLRE_02g077300v5

protein > synthesis > ribosome biogenesis > pre-rRNA processing and modifications > misc;stress (1):
- CHLRE_02g081550v5 (uncharacterized protein)

protein > synthesis > ribosome biogenesis > pre-rRNA processing and modifications > snoRNPs;DNA (1):
CHLRE_03g172950v5

protein > synthesis > ribosome biogenesis > pre-rRNA processing and modifications > misc;protein (2):
CHLRE_03g159900v5, CHLRE_10g445600v5

Identifier: 29.2.2.3
Parent bin: protein > synthesis > ribosome biogenesis
Child terms with annotated genes: protein > synthesis > ribosome biogenesis > pre-rRNA processing and modifications > snoRNPs (2); protein > synthesis > ribosome biogenesis > pre-rRNA processing and modifications > misc (1); protein > synthesis > ribosome biogenesis > pre-rRNA processing and modifications > DExD-box helicases (3); protein > synthesis > ribosome biogenesis > pre-rRNA processing and modifications > DExD-box helicases;DNA (6); protein > synthesis > ribosome biogenesis > pre-rRNA processing and modifications > methylotransferases (8); protein > synthesis > ribosome biogenesis > pre-rRNA processing and modifications > snoRNPs;protein (3); protein > synthesis > ribosome biogenesis > pre-rRNA processing and modifications > WD-repeat proteins (2); protein > synthesis > ribosome biogenesis > pre-rRNA processing and modifications > methylotransferases;DNA (1); "protein > synthesis > ribosome biogenesis > pre-rRNA processing and modifications > misc;RNA (2); protein > synthesis > ribosome biogenesis > pre-rRNA processing and modifications > snoRNPs;RNA (3); protein > synthesis > ribosome biogenesis > pre-rRNA processing and modifications > methylotransferases;RNA (2); protein > synthesis > ribosome biogenesis > pre-rRNA processing and modifications > misc;stress (1); protein > synthesis > ribosome biogenesis > pre-rRNA processing and modifications > snoRNPs;DNA (1); protein > synthesis > ribosome biogenesis > pre-rRNA processing and modifications > misc;protein (2)
